Propanoate metabolism - Chryseobacterium oryzae
KEGG pathway corz00640
Organism: Chryseobacterium oryzae (Prokaryotes > Bacteria > Bacteroidota > Chryseobacterium)
The steps and any description are KEGG's general ones. This genome's genes are matched to them by orthology.
Class: Metabolism > Carbohydrate metabolism

Propanoyl-CoA metabolism, propanoyl-CoA => succinyl-CoA (module M00741, partly present)
(1) Propanoyl-CoA => (S)-Methylmalonyl-CoA. Reaction R01859. No gene is listed for this step.
(2) (S)-Methylmalonyl-CoA <=> (R)-Methylmalonyl-CoA. (R)-Methylmalonyl-CoA <=> (S)-Methylmalonyl-CoA (R02765, EC 5.1.99.1). Catalysed by methylmalonyl-CoA/ethylmalonyl-CoA epimerase: mce (MTP08_02560).
(3) (R)-Methylmalonyl-CoA <=> Succinyl-CoA (R00833, EC 5.4.99.2). Catalysed by methylmalonyl-CoA mutase: MTP08_05605, scpA (MTP08_13145).

Further reactions
- (Z)-But-2-ene-1,2,3-tricarboxylate <=> (2S,3R)-3-Hydroxybutane-1,2,3-tricarboxylate. (2S,3R)-3-Hydroxybutane-1,2,3-tricarboxylate <=> (Z)-But-2-ene-1,2,3-tricarboxylate + H2O (R04425, EC 4.2.1.99). Catalysed by aconitate hydratase 2 / 2-methylisocitrate dehydratase: MTP08_13110; aconitate hydratase A / 2-methylisocitrate dehydratase: MTP08_13115.
- (2S,3R)-3-Hydroxybutane-1,2,3-tricarboxylate <=> Succinate. (2S,3R)-3-Hydroxybutane-1,2,3-tricarboxylate <=> Pyruvate + Succinate (R00409, EC 4.1.3.30). Catalysed by isocitrate/methylisocitrate lyase: aceA (MTP08_08735), aceA (MTP08_10630).
- Propanoyl-CoA <=> Propionyladenylate. Propionyladenylate + CoA <=> AMP + Propanoyl-CoA (R00926, EC 6.2.1.1, 6.2.1.17). Catalysed by acetyl-CoA synthetase: acs (MTP08_07305); propionyl-CoA synthetase: MTP08_07300.
- Propionyladenylate <=> Propanoate. ATP + Propanoate <=> Diphosphate + Propionyladenylate (R01354, EC 6.2.1.1, 6.2.1.17). Catalysed by acetyl-CoA synthetase: acs; propionyl-CoA synthetase: MTP08_07300.
- Thiamin diphosphate + 2-Oxobutanoate => 2-(alpha-Hydroxypropyl)thiamine diphosphate. 2-Oxobutanoate + Thiamin diphosphate <=> 2-(alpha-Hydroxypropyl)thiamine diphosphate + CO2 (R10996, EC 1.2.4.4). Catalysed by 2-oxoisovalerate dehydrogenase E1 component: MTP08_02880.
- 2-(alpha-Hydroxypropyl)thiamine diphosphate + Enzyme N6-(lipoyl)lysine <=> Enzyme N6-(S-propyldihydrolipoyl)lysine + Thiamin diphosphate (R10997, EC 1.2.4.4). Catalysed by 2-oxoisovalerate dehydrogenase E1 component: MTP08_02880.
- Enzyme N6-(dihydrolipoyl)lysine => Enzyme N6-(lipoyl)lysine. Enzyme N6-(dihydrolipoyl)lysine + NAD+ <=> Enzyme N6-(lipoyl)lysine + NADH + H+ (R07618, EC 1.8.1.4). Catalysed by dihydrolipoyl dehydrogenase: lpdA (MTP08_08275), lpdA (MTP08_08900).
- Acetyl-CoA => Malonyl-CoA. ATP + Acetyl-CoA + HCO3- <=> ADP + Orthophosphate + Malonyl-CoA (R00742, EC 6.4.1.2). Catalysed by acetyl-CoA carboxylase, biotin carboxylase subunit: accC (MTP08_01530); acetyl-CoA carboxylase carboxyl transferase subunit alpha: MTP08_01605; acetyl-CoA carboxylase carboxyl transferase subunit beta: accD (MTP08_14125); acetyl-CoA carboxylase biotin carboxyl carrier protein: accB (MTP08_01525).
- Succinate <=> Succinyl-CoA. ATP + Succinate + CoA <=> ADP + Orthophosphate + Succinyl-CoA (R00405, EC 6.2.1.5). Catalysed by succinyl-CoA synthetase alpha subunit: sucD (MTP08_02865); succinyl-CoA synthetase beta subunit: sucC (MTP08_02445).
- Methylglyoxal => Hydroxyacetone. Methylglyoxal + NADPH + H+ <=> Hydroxyacetone + NADP+ (R02528, EC 1.1.1.-). Catalysed by NADP-dependent alcohol dehydrogenase: MTP08_08165.
